Organism: Frankia alni ACN14a, genome GCF_000058485.1 (Actinomycetota); 8 of 8 orthologous groups of one pathway present.

- CysN, Sulfate adenylyltransferase large subunit (COG2895; EC 2.7.7.4): FRAAL_RS09180 (WP_011603274.1, 414 aa)
- MET3, Sulfate adenylyltransferase small subunit (COG2046; EC 2.7.7.4): FRAAL_RS09165 (WP_011603271.1, 642 aa)
- CysC, Adenylylsulfate kinase (COG0529; EC 2.7.1.25): FRAAL_RS09165 (WP_011603271.1, 642 aa)
- CysH, Phosphoadenylyl sulfate (PAPS) reductase (COG0175; EC 1.8.4.8): FRAAL_RS04385 (WP_041938838.1, 223 aa), FRAAL_RS09175 (WP_308203111.1, 302 aa)
- CysJ, Sulfite reductase alpha subunit (flavoprotein) (COG0369; EC 1.8.1.2): FRAAL_RS23220 (WP_197537221.1, 1454 aa)
- CysI, Sulfite reductase beta subunit (hemoprotein) (COG0155; EC 1.8.1.2): FRAAL_RS04375 (WP_011602244.1, 599 aa), FRAAL_RS35775 (WP_050997352.1, 486 aa)
- CysE, Serine acetyltransferase (COG1045; EC 2.3.1.30): FRAAL_RS14620 (WP_011604498.1, 248 aa), FRAAL_RS27305 (WP_157892238.1, 222 aa)
- CysK, Cysteine synthase (COG0031; EC 2.5.1.47): FRAAL_RS03380 (WP_041938770.1, 472 aa), FRAAL_RS06535 (WP_011602690.1, 315 aa), FRAAL_RS13870 (WP_011604325.1, 361 aa), FRAAL_RS14615 (WP_011604497.1, 310 aa)

Pathway or system: Cysteine biosynthesis.
